Organism: Lederbergia lenta. Proteins placed by automatic annotation (unreviewed entries).

Sub-pathway: D-glyceraldehyde 3-phosphate and glycerone phosphate from D-glucose
Step 2 of 4: glucose-6-phosphate isomerase (EC 5.3.1.9). Genes: pgi (NCTC4824_03257, A0A2X4WFD4)
  alpha-D-glucose 6-phosphate = beta-D-fructose 6-phosphate [RHEA:11816]
Step 3 of 4: 6-phosphofructokinase (EC 2.7.1.11). Genes: pfkA (NCTC4824_01393, A0A2X4WBK2)
  beta-D-fructose 6-phosphate + ATP = beta-D-fructose 1,6-bisphosphate + ADP + H(+) [RHEA:16109]
Step 4 of 4: fructose-bisphosphate aldolase (EC 4.1.2.13). Genes: fda (NCTC4824_00613, A0A2X4VLI6)
  beta-D-fructose 1,6-bisphosphate = D-glyceraldehyde 3-phosphate + dihydroxyacetone phosphate [RHEA:14729]

Sub-pathway: D-glyceraldehyde 3-phosphate from glycerone phosphate
Step 1 of 1: triose-phosphate isomerase (EC 5.3.1.1). Genes: tpiA (NCTC4824_03410, A0A2X4ZBI5)
  D-glyceraldehyde 3-phosphate = dihydroxyacetone phosphate [RHEA:18585]

Sub-pathway: pyruvate from D-glyceraldehyde 3-phosphate
Step 2 of 5: phosphoglycerate kinase (EC 2.7.2.3). Genes: pgk (NCTC4824_03411, A0A2X4WCI3)
  (2R)-3-phosphoglycerate + ATP = (2R)-3-phospho-glyceroyl phosphate + ADP [RHEA:14801]
Step 3 of 5: phosphoglycerate mutase (2,3-diphosphoglycerate-dependent) (EC 5.4.2.11); phosphoglycerate mutase (2,3-diphosphoglycerate-independent) (EC 5.4.2.12). Genes: gpmI (NCTC4824_03409, A0A2X4ZN64)
  (2R)-2-phosphoglycerate = (2R)-3-phosphoglycerate [RHEA:15901]
Step 4 of 5: phosphopyruvate hydratase (EC 4.2.1.11). Genes: eno (NCTC4824_03408, A0A2X4WFM0)
  (2R)-2-phosphoglycerate = phosphoenolpyruvate + H2O [RHEA:10164]
Step 5 of 5: pyruvate kinase (EC 2.7.1.40). Genes: pyk (NCTC4824_01394, A0A2X4VVX9)
  pyruvate + ATP = phosphoenolpyruvate + ADP + H(+) [RHEA:18157]

Pathway: glycolysis (carbohydrate degradation) in Lederbergia lenta.
